# Medtr3g088615 targets

Organism: Medicago truncatula
Source: PlantRegMap
Method: promoter motif matches that lie in conserved elements or pass the FunTFBS conservation filter

Targets with a functional binding site (FunTFBS) (64):
Medtr5g020745 Medtr4g025420 Medtr4g037530 Medtr8g087940 Medtr5g009280 Medtr8g089825 Medtr0110s0070 Medtr6g027420 Medtr8g065630 Medtr4g130917 Medtr3g099430 Medtr7g033320 Medtr3g096780 Medtr3g467370 Medtr4g130300 Medtr5g038600 Medtr7g061780 Medtr7g099180 Medtr8g040600 Medtr7g094680 Medtr7g114210 Medtr1g047960 Medtr6g042420 Medtr3g070570 Medtr1g109490
Medtr5g078520 Medtr4g094985 Medtr6g044575 Medtr5g055420 Medtr6g044562 Medtr6g033540 Medtr4g076620 Medtr2g081630 Medtr7g057920 Medtr3g037500 Medtr5g044640 Medtr4g086855 Medtr3g012070 Medtr5g083740 Medtr7g085790 Medtr6g037530 Medtr2g008430 Medtr7g006280 Medtr8g078690 Medtr5g017410 Medtr5g007635 Medtr2g104770 Medtr3g108808 Medtr1g096730 Medtr4g058950
Medtr7g490310 Medtr3g079450 Medtr7g033315 Medtr5g007870 Medtr2g046850 Medtr4g451295 Medtr8g066670 Medtr1g048320 Medtr3g070090 Medtr4g039400 Medtr4g055990 Medtr6g445200 Medtr4g007400 Medtr7g117150

Targets with a motif in a conserved element (238):
Medtr2g089795, Medtr8g102260, Medtr5g096920, Medtr4g125490, Medtr1g090020, Medtr5g005230, Medtr1g075700, Medtr5g080940, Medtr5g059080, Medtr5g093740, Medtr7g100953, Medtr3g070220, Medtr5g030010, Medtr3g088715, Medtr1g103400, Medtr4g034690, Medtr1g102570, Medtr4g109030, Medtr4g127290, Medtr2g062420, Medtr7g445270, Medtr8g103530, Medtr7g075120, Medtr4g109770, Medtr8g041740,
Medtr1g097750, Medtr6g015975, Medtr5g089110, Medtr4g094505, Medtr1g075870, Medtr3g068035, Medtr1g099545, Medtr8g007000, Medtr3g099620, Medtr7g089210, Medtr1g105305, Medtr7g063000, Medtr8g104900, Medtr1g492700, Medtr7g109510, Medtr2g064470, Medtr2g014920, Medtr3g109110, Medtr4g094695, Medtr4g088445, Medtr3g112000, Medtr3g090860, Medtr8g446430, Medtr8g024820, Medtr6g013420,
Medtr8g442650, Medtr1g016010, Medtr3g014790, Medtr5g047050, Medtr4g109300, Medtr5g096470, Medtr8g033100, Medtr4g085820, Medtr7g018370, Medtr0002s0770, Medtr5g078300, Medtr4g025900, Medtr4g035310, Medtr1g099210, Medtr1g059580, Medtr4g051370, Medtr8g104580, Medtr3g023830, Medtr4g098630, Medtr2g087540, Medtr7g094790, Medtr4g104900, Medtr3g074830, Medtr1g103070, Medtr3g085470,
Medtr0154s0020, Medtr4g105090, Medtr8g087140, Medtr8g107350, Medtr2g087530, Medtr3g053240, Medtr5g027615, Medtr7g020870, Medtr2g011520, Medtr5g016820, Medtr1g040155, Medtr8g107470, Medtr1g052840, Medtr2g032090, Medtr8g093970, Medtr2g005900, Medtr2g103950, Medtr3g008230, Medtr5g081260, Medtr2g014910, Medtr5g046750, Medtr3g067445, Medtr1g038560, Medtr0092s0060, Medtr8g078760,
Medtr4g016760, Medtr4g126270, Medtr1g054855, Medtr8g464350, Medtr2g089590, Medtr1g115280, Medtr3g109640, Medtr4g006070, Medtr4g071180, Medtr2g090425, Medtr3g073560, Medtr1g032400, Medtr5g074550, Medtr1g017080, Medtr4g088210, Medtr6g033110, Medtr7g115120, Medtr2g450080, Medtr1g073840, Medtr1g107445, Medtr2g090735, Medtr8g012730, Medtr0377s0010, Medtr3g463360, Medtr8g066780,
Medtr1g042820, Medtr3g097450, Medtr7g444860, Medtr3g094190, Medtr1g101400, Medtr7g069200, Medtr1g067530, Medtr7g096220, Medtr1g090760, Medtr4g071880, Medtr4g039790, Medtr2g068760, Medtr7g109750, Medtr2g089600, Medtr1g090370, Medtr7g100957, Medtr7g085490, Medtr2g040780, Medtr3g450510, Medtr8g007545, Medtr7g445250, Medtr1g077260, Medtr4g078810, Medtr7g084710, Medtr1g043110,
Medtr0027s0120, Medtr5g032375, Medtr2g104250, Medtr1g492710, Medtr1g087050, Medtr8g090055, Medtr3g104700, Medtr5g089000, Medtr2g094170, Medtr1g018820, Medtr3g113590, Medtr2g090480, Medtr3g085120, Medtr4g071435, Medtr4g051420, Medtr2g044740, Medtr7g100500, Medtr4g080340, Medtr5g032150, Medtr8g061250, Medtr8g066260, Medtr4g117470, Medtr5g084320, Medtr6g012635, Medtr3g055330,
Medtr2g060520, Medtr8g100085, Medtr4g117460, Medtr1g053150, Medtr3g466180, Medtr6g082050, Medtr1g019440, Medtr7g039810, Medtr2g005240, Medtr1g089290, Medtr4g081530, Medtr2g062410, Medtr4g083315, Medtr7g093040, Medtr2g033385, Medtr5g027605, Medtr1g116020, Medtr1g084210, Medtr1g086430, Medtr5g076850, Medtr5g041380, Medtr0024s0320, Medtr6g088180, Medtr6g009480, Medtr4g069770,
Medtr3g079520, Medtr2g007870, Medtr5g071865, Medtr3g071890, Medtr8g010140, Medtr5g064760, Medtr0002s0420, Medtr2g006850, Medtr2g060600, Medtr1g060240, Medtr4g019860, Medtr5g027640, Medtr6g060000, Medtr6g074860, Medtr4g128150, Medtr3g013790, Medtr5g080470, Medtr5g027650, Medtr0011s0320, Medtr4g070240, Medtr5g027600, Medtr2g101090, Medtr5g041530, Medtr7g116510, Medtr3g111210,
Medtr3g064560, Medtr4g007410, Medtr4g120730, Medtr4g045973, Medtr4g071465, Medtr8g099875, Medtr7g112120, Medtr2g093310, Medtr1g075490, Medtr6g084120, Medtr7g103510, Medtr3g073330, Medtr1g111450
